Pathway: Teichoic acid biosynthesis - Kineobactrum salinum
KEGG pathway kim00552
Organism: Kineobactrum salinum (Prokaryotes > Bacteria > other Gammaproteobacteria > Kineobactrum)
The steps and any description are KEGG's general ones. This genome's genes are matched to them by orthology.
Class: Metabolism > Glycan biosynthesis and metabolism

[Reactions]
* di-trans,poly-cis-Undecaprenyl diphosphate => di-trans,poly-cis-Undecaprenyl phosphate. di-trans,poly-cis-Undecaprenyl diphosphate + H2O <=> di-trans,poly-cis-Undecaprenyl phosphate + Orthophosphate (R05627, EC 3.6.1.27). Catalysed by undecaprenyl-diphosphatase: G3T16_02725; undecaprenyl-diphosphatase: G3T16_10370.
* UDP-N-acetyl-D-glucosamine + di-trans,poly-cis-Undecaprenyl phosphate => N-Acetyl-alpha-D-glucosaminyl-diphospho-ditrans,octacis-undecaprenol. UDP-N-acetyl-D-glucosamine + di-trans,poly-cis-Undecaprenyl phosphate <=> N-Acetyl-alpha-D-glucosaminyl-diphospho-ditrans,octacis-undecaprenol + UMP (R12859, EC 2.7.8.33). Catalysed by UDP-GlcNAc:undecaprenyl-phosphate/decaprenyl-phosphate GlcNAc-1-phosphate transferase: G3T16_11595.
* UDP-N-acetyl-alpha-D-glucosamine => UDP-2-acetamido-4-dehydro-2,6-dideoxyglucose. UDP-N-acetyl-alpha-D-glucosamine <=> UDP-2-acetamido-4-dehydro-2,6-dideoxyglucose + H2O (R10266, EC 4.2.1.135). Catalysed by UDP-N-acetylglucosamine 4,6-dehydratase: G3T16_03885.
